A KEGG organism pathway
Organism: Salinisphaera sp. LB1 (Prokaryotes > Bacteria > other Gammaproteobacteria > Salinisphaera)
Derived from the reference map by orthology, which does not show that the pathway is active here.

Reactions
  L-Aspartate => 4-Phospho-L-aspartate. ATP + L-Aspartate <=> ADP + 4-Phospho-L-aspartate (R00480, EC 2.7.2.4). Catalysed by aspartate kinase: SALB1_0285.
  Sulfate => Adenylyl sulfate. ATP + Sulfate <=> Diphosphate + Adenylyl sulfate (R00529, EC 2.7.7.4). Catalysed by sulfate adenylyltransferase: SALB1_1563.
  Pyruvate + L-Aspartate 4-semialdehyde => (2S,4S)-4-Hydroxy-2,3,4,5-tetrahydrodipicolinate. L-Aspartate 4-semialdehyde + Pyruvate <=> (2S,4S)-4-Hydroxy-2,3,4,5-tetrahydrodipicolinate + H2O (R10147, EC 4.3.3.7). Catalysed by 4-hydroxy-tetrahydrodipicolinate synthase: SALB1_3353, SALB1_0836.
  (2S,4S)-4-Hydroxy-2,3,4,5-tetrahydrodipicolinate => 2,3,4,5-Tetrahydrodipicolinate. 2,3,4,5-Tetrahydrodipicolinate + NAD+ + H2O <=> (2S,4S)-4-Hydroxy-2,3,4,5-tetrahydrodipicolinate + NADH + H+ (R04198, EC 1.17.1.8). Catalysed by 4-hydroxy-tetrahydrodipicolinate reductase: SALB1_3425.
  (2S,4S)-4-Hydroxy-2,3,4,5-tetrahydrodipicolinate => 2,3,4,5-Tetrahydrodipicolinate. 2,3,4,5-Tetrahydrodipicolinate + NADP+ + H2O <=> (2S,4S)-4-Hydroxy-2,3,4,5-tetrahydrodipicolinate + NADPH + H+ (R04199, EC 1.17.1.8). Catalysed by 4-hydroxy-tetrahydrodipicolinate reductase: SALB1_3425.
  (S)-4-Hydroxymandelate => 4-Hydroxyphenylglyoxylate. (S)-4-Hydroxymandelate + Oxygen <=> 4-Hydroxyphenylglyoxylate + Hydrogen peroxide (R06633, EC 1.1.3.46). Catalysed by 4-hydroxymandelate oxidase: SALB1_1045.

Other genes on the map
  SALB1_1034: Aspartate-semialdehyde dehydrogenase [K00133; EC 1.2.1.11]

This pathway is Monobactam biosynthesis - Salinisphaera sp. LB1.
KEGG pathway saln00261
Class: Metabolism > Biosynthesis of other secondary metabolites

Monobactams are beta-lactam antibiotics containing a monocyclic beta-lactam nucleus, which is structurally different from penicillin and cephalosporin core structures with another fused ring. This diagram shows biosynthesis of nocardicin A, a naturally occurring monobactam, via the pentapeptide formed by condensation of L-4-hydroxyphenylglycine (L-pHPG), L-arginine and L-serine. Other naturally occurring monobactams are also shown but the biosynthetic pathway is not yet fully characterized. Sulfazecin and other 3-aminomonobactamic acid derivatives are derived from serine or threonine, and tabtoxinine-beta-lactam is a phytotoxin. Aztreonam, a synthetic monobactam originally isolated as SQ 26,180 from Chromobacterium violaceum, is the first clinically used monobactam.
